EMBL GEMs Kitasatospora mediocidica KCTC 9733: Carbohydrates and related molecules
Organism: Kitasatospora mediocidica KCTC 9733
13 reactions and 8 genes.
The model file names no subsystems; reactions are grouped by the subsystem or pathway that their identifiers have in BiGG, VMH, KEGG or MetaCyc, so a group may be only a fragment of its pathway.

1. Alpha amylase (AAMYL_1), EC 3.2.1.1
   Starch => Dextrin  (extracellular space)
   Genes: WP_035805771.1

2. Aldehyde dehydrogenase  propanal  NAD (ALDD3)
   H2O + Nicotinamide adenine dinucleotide + Propanal => 2 H+ + Nicotinamide adenine dinucleotide - reduced + Propionate (n-C3:0)  (cytosol)
   Genes: WP_035805391.1 or WP_083975214.1

3. Aldehyde dehydrogenase  aminoacetaldehyde  NAD (ALDD31_1)
   H2O + Nicotinamide adenine dinucleotide + Aminoacetaldehyde => Glycine + H+ + Nicotinamide adenine dinucleotide - reduced  (cytosol)
   Genes: WP_035805391.1 or WP_083975214.1

4. Aldehyde dehydrogenase  hexanal  NAD (ALDD6), EC 1.2.1.3, 1.2.1.36, 1.2.1.48
   H2O + Nicotinamide adenine dinucleotide + Hexanal => 2 H+ + Hexanoate (n-C6:0) + Nicotinamide adenine dinucleotide - reduced  (cytosol)
   Genes: WP_035805391.1 or WP_083975214.1

5. Arabinose reductase (ARABRr), EC 1.1.1.2, 1.1.1.21
   L-Arabinose + H+ + Nicotinamide adenine dinucleotide phosphate - reduced <=> Nicotinamide adenine dinucleotide phosphate + L Arabinitol  (cytosol)
   Genes: WP_035804442.1

6. Beta glucosidase  cellobiose (BG_CELLB), EC 3.2.1.21, 3.2.1.74
   H2O + Cellobiose => 2 D-Glucose  (extracellular space)
   Genes: WP_035802902.1

7. Beta glucosidase  methyl alpha D glucoside (BG_MADG), EC 3.2.1.21
   H2O + Alpha Methyl D glucoside => D-Glucose + Methanol  (extracellular space)
   Genes: WP_035802902.1

8. Beta glucosidase (BG_MBDG), EC 3.2.1.21
   H2O + Beta Methylglucoside => D-Glucose + Methanol  (extracellular space)
   Genes: WP_035802902.1

9. FORAMD, EC 3.5.1.49
   H2O + Formamide => Formate + Ammonium  (cytosol)
   Genes: WP_035794261.1

10. Inositol catabolic reactions  lumped (INSCR)
   ATP + 2-Inosose => ADP + Dihydroxyacetone phosphate + 2 H+ + Malonate semialdehyde  (cytosol)

11. Alpha N arabinofuranosidase (LAAF)
   3 H2O + Alpha L Arabinan => 3 L-Arabinose  (extracellular space)
   Genes: WP_051967347.1

12. B phosphoglucomutase (PGMT_B), EC 5.4.2.6
   Beta D glucose 6 phosphate <=> Beta D Glucose 1 phosphate  (cytosol)

13. Salicin 6 phosphate glucohydrolase (S6PG), EC 3.2.1.86
   H2O + Salicin 6-phosphate => D-Glucose 6-phosphate + 2 Hydroxymethyl phenol  (cytosol)
   Genes: WP_035794111.1